AGORA2 Klebsiella pneumoniae ERR2221297: Valine, leucine, and isoleucine metabolism
Organism: Klebsiella pneumoniae ERR2221297
30 reactions and 32 genes.
Reactions are grouped by the subsystem they have in other AGORA2 strains.

1. (R)-2,3-Dihydroxy-3-methylpentanoate:NADP+ oxidoreductase, EC 1.1.1.86
   (R)-2,3-Dihydroxy-3-methylpentanoate + NADP+ <-> (R)-3-Hydroxy-3-methyl-2-oxopentanoate + H+ + NADPH  (cytoplasm)
   Genes: ERR2221297.contigs.RAST.CDS.690

2. (S)-2-Aceto-2-hydroxybutanoate isomerase, EC 1.1.1.86, 5.4.99.3
   (S)-2-Aceto-2-hydroxybutanoate <-> (R)-3-Hydroxy-3-methyl-2-oxopentanoate  (cytoplasm)
   Genes: ERR2221297.contigs.RAST.CDS.690

3. acyl-CoA dehydrogenase (Isobutiryl-CoA), EC 1.3.8.1
   2 isobutyryl-CoA(4-) + O2 -> 2 2-Methylprop-2-enoyl-CoA + 2 H2O  (cytoplasm)
   Genes: ERR2221297.contigs.RAST.CDS.5239 or ERR2221297.contigs.RAST.CDS.3756

4. dihydroxy-acid dehydratase (2,3-dihydroxy-3-methylbutanoate), EC 4.2.1.9
   (R)-2,3-Dihydroxy-3-methylbutanoate -> 3-methyl-2-oxobutanoate + H2O  (cytoplasm)
   Genes: ERR2221297.contigs.RAST.CDS.693

5. 3-methyl-2-oxobutanoate synthase, EC 2.3.3.13, 4.1.3.12
   3-Carboxy-3-hydroxy-4-methylpentanoate + CoA + H+ <-> 3-methyl-2-oxobutanoate + Acetyl-CoA + H2O  (cytoplasm)
   Genes: ERR2221297.contigs.RAST.CDS.1286 or ERR2221297.contigs.RAST.CDS.3209

6. Valine Transaminase, EC 2.6.1.42, 2.6.1.6
   2-Oxoglutarate + L-valine <-> 3-methyl-2-oxobutanoate + L-glutamate  (cytoplasm)
   Genes: ERR2221297.contigs.RAST.CDS.694

7. Valine-pyruvate aminotransferase, reversible, EC 2.6.1.66
   Pyruvate + L-valine <-> 3-methyl-2-oxobutanoate + L-alanine  (cytoplasm)
   Genes: ERR2221297.contigs.RAST.CDS.4279

8. Isoleucine Transaminase, EC 2.6.1.42
   2-Oxoglutarate + L-isoleucine <-> 3-methyl-2-oxopentanoate + L-glutamate  (cytoplasm)
   Genes: ERR2221297.contigs.RAST.CDS.694

9. 2-oxoisovalerate dehydrogenase (acylating; 3-methyl-2-oxopentanoate), EC 1.2.1.25
   3-methyl-2-oxopentanoate + CoA + NAD+ -> 2-methylbutanoyl-CoA(4-) + CO2 + NADH  (cytoplasm)

10. (S)-2-methylbutanoyl-CoA:oxygen 2,3-oxidoreductase, EC 1.3.8.1
   2 2-methylbutanoyl-CoA(4-) + O2 -> 2 2-methylcrotonoyl-CoA(4-) + 2 H2O  (cytoplasm)
   Genes: ERR2221297.contigs.RAST.CDS.3756 or ERR2221297.contigs.RAST.CDS.5239

11. Leucine Transaminase, EC 2.6.1.42, 2.6.1.6, 2.6.1.67
   2-Oxoglutarate + L-leucine <-> 4-methyl-2-oxopentanoate + L-glutamate  (cytoplasm)
   Genes: ERR2221297.contigs.RAST.CDS.694

12. 2-oxoisovalerate dehydrogenase (acylating; 4-methyl-2-oxopentaoate), EC 1.2.1.25
   4-methyl-2-oxopentanoate + CoA + NAD+ <-> CO2 + Isovaleryl-CoA + NADH  (cytoplasm)

13. Dihydroxy-acid dehydratase (2,3-dihydroxy-3-methylpentanoate), EC 4.2.1.9
   (R)-2,3-Dihydroxy-3-methylpentanoate -> 3-methyl-2-oxopentanoate + H2O  (cytoplasm)
   Genes: ERR2221297.contigs.RAST.CDS.693

14. 3 hydroxyisobutyrate dehydrogenase, EC 1.1.1.31
   3-hydroxy-2-methylpropanoate + NAD+ -> 2-methyl-3-oxopropanoate + H+ + NADH  (cytoplasm)
   Genes: ERR2221297.contigs.RAST.CDS.626 or ERR2221297.contigs.RAST.CDS.3955 or ERR2221297.contigs.RAST.CDS.5307

15. methylmalonate-semialdehyde dehydrogenase, EC 1.2.1.27
   2-methyl-3-oxopropanoate + CoA + NAD+ -> CO2 + NADH + Propanoyl-CoA  (cytoplasm)
   Genes: ERR2221297.contigs.RAST.CDS.583

16. 3-isopropylmalate dehydrogenase (EC 1.1.1.85)
   3-Carboxy-2-hydroxy-4-methylpentanoate + NAD+ <-> 3-Carboxy-4-methyl-2-oxopentanoate + H+ + NADH  (cytoplasm)
   Genes: ERR2221297.contigs.RAST.CDS.1285

17. 2-Oxo-4-methyl-3-carboxypentanoate decarboxylation, EC 1.1.1.85
   3-Carboxy-4-methyl-2-oxopentanoate + H+ -> 4-methyl-2-oxopentanoate + CO2  (cytoplasm)

18. 3-isopropylmalate dehydratase, EC 4.2.1.33
   3-Carboxy-2-hydroxy-4-methylpentanoate <-> 2-Isopropylmaleate + H2O  (cytoplasm)
   Genes: ERR2221297.contigs.RAST.CDS.1283 or ERR2221297.contigs.RAST.CDS.1284 or (ERR2221297.contigs.RAST.CDS.1284 and ERR2221297.contigs.RAST.CDS.1283)

19. 2-isopropylmalate hydratase, EC 4.2.1.33
   2-Isopropylmaleate + H2O <-> 3-Carboxy-3-hydroxy-4-methylpentanoate  (cytoplasm)
   Genes: ERR2221297.contigs.RAST.CDS.1283 or ERR2221297.contigs.RAST.CDS.1284 or (ERR2221297.contigs.RAST.CDS.1284 and ERR2221297.contigs.RAST.CDS.1283)

20. ketol-acid reductoisomerase (2,3-dihydroxy-3-methylbutanoate), EC 1.1.1.86
   (R)-2,3-Dihydroxy-3-methylbutanoate + NADP+ <-> (S)-2-Acetolactate + H+ + NADPH  (cytoplasm)
   Genes: ERR2221297.contigs.RAST.CDS.690

21. 2-Acetolactate pyruvate-lyase (carboxylating), EC 2.2.1.6
   (S)-2-Acetolactate + Thiamine diphosphate <-> Hydroxy ethyl Thiamin diphosphate + Pyruvate  (cytoplasm)
   Genes: ((ERR2221297.contigs.RAST.CDS.695 or ERR2221297.contigs.RAST.CDS.1291 or ERR2221297.contigs.RAST.CDS.1167) and (ERR2221297.contigs.RAST.CDS.1168 or ERR2221297.contigs.RAST.CDS.1290 or ERR2221297.contigs.RAST.CDS.696)) or ERR2221297.contigs.RAST.CDS.5302

22. (S)-2-Aceto-2-hydroxybutanoate pyruvate-lyase (carboxylating), EC 2.2.1.6
   2-Oxobutanoate + Hydroxy ethyl Thiamin diphosphate <-> (S)-2-Aceto-2-hydroxybutanoate + Thiamine diphosphate  (cytoplasm)
   Genes: (ERR2221297.contigs.RAST.CDS.1291 or ERR2221297.contigs.RAST.CDS.1167 or ERR2221297.contigs.RAST.CDS.695) and (ERR2221297.contigs.RAST.CDS.1168 or ERR2221297.contigs.RAST.CDS.696 or ERR2221297.contigs.RAST.CDS.1290)

23. pyruvatethiamin diphosphate acetaldehydetransferase, EC 2.2.1.6
   H+ + Pyruvate + Thiamine diphosphate -> CO2 + Hydroxy ethyl Thiamin diphosphate  (cytoplasm)
   Genes: ERR2221297.contigs.RAST.CDS.3972 or ((ERR2221297.contigs.RAST.CDS.1168 or ERR2221297.contigs.RAST.CDS.1290 or ERR2221297.contigs.RAST.CDS.696) and (ERR2221297.contigs.RAST.CDS.1291 or ERR2221297.contigs.RAST.CDS.1167 or ERR2221297.contigs.RAST.CDS.695)) or ERR2221297.contigs.RAST.CDS.5302 or ERR2221297.contigs.RAST.CDS.1328

24. Lipoamide synthase, EC 1.2.4.1
   S-Acetyldihydrolipoamide + Thiamine diphosphate -> Hydroxy ethyl Thiamin diphosphate + lipoamide  (cytoplasm)
   Genes: ERR2221297.contigs.RAST.CDS.1328

25. (S)-2-Acetolactate isomerase, EC 5.4.99.3, 1.1.1.86
   (S)-2-Acetolactate <-> 2-Oxo-3-hydroxyisovalerate  (cytoplasm)
   Genes: ERR2221297.contigs.RAST.CDS.690

26. ketol-acid reductoisomerase (2,3-dihydroxy-3-methylbutanoate), EC 1.1.1.86
   (R)-2,3-Dihydroxy-3-methylbutanoate + NADP+ <-> 2-Oxo-3-hydroxyisovalerate + H+ + NADPH  (cytoplasm)
   Genes: ERR2221297.contigs.RAST.CDS.690

27. 2-Methylacetyl-CoA thiolase, EC 2.3.1.16
   2-methylacetoacetyl-CoA(4-) + CoA -> Acetyl-CoA + Propanoyl-CoA  (cytoplasm)
   Genes: ERR2221297.contigs.RAST.CDS.3469 or ERR2221297.contigs.RAST.CDS.627 or ERR2221297.contigs.RAST.CDS.5308 or ERR2221297.contigs.RAST.CDS.1557 or ERR2221297.contigs.RAST.CDS.3956

28. methylmalonate-semialdehyde dehydrogenase (propanol), EC 1.2.1.27
   CoA + NAD+ + Propanal -> H+ + NADH + Propanoyl-CoA  (cytoplasm)
   Genes: ERR2221297.contigs.RAST.CDS.3412

29. methylmalonate-semialdehyde dehydrogenase (malonic semialdehyde), EC 1.2.1.27
   CoA + 3-oxopropanoate + NAD+ -> Acetyl-CoA + CO2 + NADH  (cytoplasm)
   Genes: ERR2221297.contigs.RAST.CDS.583

30. 3-oxoacid CoA-transferase (Succinyl-CoA: acetoacetate), EC 2.8.3.5
   Acetoacetate + Succinyl-CoA -> Acetoacetyl-CoA + Succinate  (cytoplasm)
   Genes: ERR2221297.contigs.RAST.CDS.5309 or ERR2221297.contigs.RAST.CDS.5310